Organism: marine gamma proteobacterium HTCC2143. Proteins placed by automatic annotation (unreviewed entries).

Sub-pathway: D-alanine from L-alanine
Step 1 of 1: alanine racemase (EC 5.1.1.1). Genes: GP2143_04018 (A0YDF5)
  L-alanine = D-alanine [RHEA:20249]

Pathway: D-alanine biosynthesis (amino-acid biosynthesis) in marine gamma proteobacterium HTCC2143.
